Pyrroloquinoline quinone biosynthesis in Pseudomonas sihuiensis

Class: Cofactor biosynthesis. Proteins placed by automatic annotation (unreviewed entries).

Member: pyrroloquinoline-quinone synthase (EC 1.3.3.11). Genes: pqqC (SAMN05216363_1507, A0A1H2LH75), pqqC (SAMN05216363_1644, A0A1H2LIY2)
  6-(2-amino-2-carboxyethyl)-7,8-dioxo-1,2,3,4,7,8-hexahydroquinoline-2,4-dicarboxylate + 3 O2 = pyrroloquinoline quinone + 2 H2O2 + 2 H2O + H(+) [RHEA:10692]
Member: PqqA peptide cyclase (EC 1.21.98.4). Genes: pqqE (SAMN05216363_1509, A0A1H2LH87), pqqE (SAMN05216363_1642, A0A1H2LIX1)
  [PQQ precursor protein] + S-adenosyl-L-methionine = E-Y cross-linked-[PQQ precursor protein] + 5'-deoxyadenosine + L-methionine + H(+) [RHEA:56836]
Other members. Genes: pqqB (SAMN05216363_1506, A0A1H2LGN8), pqqD (SAMN05216363_1508, A0A1H2LGP7), SAMN05216363_1674 (A0A1H2LJ72), pqqD (SAMN05216363_1643, A0A1H2LK83), pqqB (SAMN05216363_1645, A0A1H2LK92)
